Lipoprotein biosynthesis (N-acyl transfer) in Muricoccus roseus

Class: Protein modification. Proteins placed by automatic annotation (unreviewed entries).

Member: apolipoprotein N-acyltransferase (EC 2.3.1.269). Genes: lnt (SAMN02745194_00006, A0A1M6A6J0)
  N-terminal S-1,2-diacyl-sn-glyceryl-L-cysteinyl-[lipoprotein] + a glycerophospholipid = N-acyl-S-1,2-diacyl-sn-glyceryl-L-cysteinyl-[lipoprotein] + a 2-acyl-sn-glycero-3-phospholipid + H(+) [RHEA:48228]
